Organism: Desulfoluna butyratoxydans. Proteins placed by automatic annotation (unreviewed entries).

Sub-pathway: isopentenyl diphosphate from 1-deoxy-D-xylulose 5-phosphate
Step 1 of 6: 1-deoxy-D-xylulose-5-phosphate reductoisomerase (EC 1.1.1.267). Genes: dxr (MSL71_2780, A0A4U8YHH1)
  2-C-methyl-D-erythritol 4-phosphate + NADP(+) = 1-deoxy-D-xylulose 5-phosphate + NADPH + H(+) [RHEA:13717]
Step 2 of 6: 2-C-methyl-D-erythritol 4-phosphate cytidylyltransferase (EC 2.7.7.60). Genes: ispD (MSL71_23670, A0A4U8YMH2)
  2-C-methyl-D-erythritol 4-phosphate + CTP + H(+) = 4-CDP-2-C-methyl-D-erythritol + diphosphate [RHEA:13429]
Step 3 of 6: 4-(cytidine 5'-diphospho)-2-C-methyl-D-erythritol kinase (EC 2.7.1.148). Genes: ispE (MSL71_33990, A0A4V6ILN3)
  4-CDP-2-C-methyl-D-erythritol + ATP = 4-CDP-2-C-methyl-D-erythritol 2-phosphate + ADP + H(+) [RHEA:18437]
Step 4 of 6: 2-C-methyl-D-erythritol 2,4-cyclodiphosphate synthase (EC 4.6.1.12). Genes: ispF (MSL71_43330, A0A4U8YYN0)
  4-CDP-2-C-methyl-D-erythritol 2-phosphate = 2-C-methyl-D-erythritol 2,4-cyclic diphosphate + CMP [RHEA:23864]
Step 5 of 6: (E)-4-hydroxy-3-methylbut-2-enyl-diphosphate synthase (flavodoxin) (EC 1.17.7.3). Genes: ispG (MSL71_15810, A0A4V6IL72)
  (2E)-4-hydroxy-3-methylbut-2-enyl diphosphate + oxidized [flavodoxin] + H2O + 2 H(+) = 2-C-methyl-D-erythritol 2,4-cyclic diphosphate + reduced [flavodoxin] [RHEA:43604]
Step 6 of 6: 4-hydroxy-3-methylbut-2-enyl diphosphate reductase (EC 1.17.7.4). Genes: ispH (MSL71_33590, A0A4V6ILM6)
  dimethylallyl diphosphate + 2 oxidized [2Fe-2S]-[ferredoxin] + H2O = (2E)-4-hydroxy-3-methylbut-2-enyl diphosphate + 2 reduced [2Fe-2S]-[ferredoxin] + 2 H(+) [RHEA:24825]
  isopentenyl diphosphate + 2 oxidized [2Fe-2S]-[ferredoxin] + H2O = (2E)-4-hydroxy-3-methylbut-2-enyl diphosphate + 2 reduced [2Fe-2S]-[ferredoxin] + 2 H(+) [RHEA:24488]

Pathway: isopentenyl diphosphate biosynthesis via DXP pathway (isoprenoid biosynthesis) in Desulfoluna butyratoxydans.
